# Selenocompound metabolism - Microcaldota archaeon
KEGG pathway marv00450
Organism: Microcaldota archaeon (Prokaryotes > Archaea > Microcaldota > unclassified Microcaldota)
The steps and any description are KEGG's general ones. This genome's genes are matched to them by orthology.
Only part of this genome's gene assignments is listed here.
Class: Metabolism > Metabolism of other amino acids

[Reactions]
- L-Selenocysteine => L-Alanine + Hydrogen selenide. L-Selenocysteine + Reduced acceptor <=> Hydrogen selenide + L-Alanine + Acceptor (R03599, EC 4.4.1.16). Catalysed by cysteine desulfurase / selenocysteine lyase: ARM1_0328.
- Selenate => Adenylyl selenate. ATP + Selenate <=> Diphosphate + Adenylyl selenate (R04929, EC 2.7.7.4). Catalysed by sulfate adenylyltransferase subunit 2: ARM1_0476.
- L-Selenomethionine => Selenomethionyl-tRNA(Met). ATP + L-Selenomethionine + tRNA(Met) <=> AMP + Diphosphate + Selenomethionyl-tRNA(Met) (R04773, EC 6.1.1.10). Catalysed by methionyl-tRNA synthetase: ARM1_0392.
- Selenite => Hydrogen selenide. Hydrogen selenide + 3 NADP+ + 3 H2O <=> Selenite + 3 NADPH + 5 H+ (R03596, EC 1.8.1.9). Catalysed by thioredoxin reductase (NADPH): ARM1_0466.
- Methylselenic acid => Methaneselenol. 2 NADPH + 2 H+ + Methylselenic acid <=> 2 NADP+ + 2 H2O + Methaneselenol (R09372, EC 1.8.1.9). Catalysed by thioredoxin reductase (NADPH): ARM1_0466.
